# Nitrogen metabolism - Mycolicibacterium psychrotolerans
KEGG pathway mpsc00910
Organism: Mycolicibacterium psychrotolerans (Prokaryotes > Bacteria > Actinomycetota > Mycolicibacterium)
Genes are placed on KEGG's reference pathway by orthology. The organism may not use every step.
Class: Metabolism > Energy metabolism

Dissimilatory nitrate reduction, nitrate => ammonia (module M00530, complete in this genome)
1. Nitrate => Nitrite. Nitrite + Acceptor + H2O <=> Nitrate + Reduced acceptor (R00798, EC 1.7.99.-). Catalysed by nitrate reductase / nitrite oxidoreductase, alpha subunit: MPSYJ_48050; nitrate reductase / nitrite oxidoreductase, beta subunit: narH (MPSYJ_48040); nitrate reductase gamma subunit: MPSYJ_48020. Alternatively: Nitrate + Hydroquinone <=> Nitrite + Quinone + H2O (R09497, EC 1.7.5.1). Catalysed by nitrate reductase / nitrite oxidoreductase, alpha subunit: MPSYJ_48050; nitrate reductase / nitrite oxidoreductase, beta subunit: narH; nitrate reductase gamma subunit: MPSYJ_48020.
2. Nitrite => Ammonia. Ammonia + 3 NAD+ + 2 H2O <=> Nitrite + 3 NADH + 3 H+ (R00787, EC 1.7.1.15, 1.7.1.4). Catalysed by nitrite reductase (NADH) large subunit: nirB (MPSYJ_06110); nitrite reductase (NADH) small subunit: nirD (MPSYJ_06100); nitrite reductase [NAD(P)H] small subunit: MPSYJ_31600; nitrite reductase [NAD(P)H] large subunit: MPSYJ_31620.

Further reactions
Nitrite => Ammonia. Ammonia + 3 NADP+ + 2 H2O <=> Nitrite + 3 NADPH + 3 H+ (R00789, EC 1.7.1.4). Catalysed by nitrite reductase [NAD(P)H] small subunit: MPSYJ_31600; nitrite reductase [NAD(P)H] large subunit: MPSYJ_31620.
Carbamoyl phosphate => Carbamate. ATP + Carbamate <=> ADP + Carbamoyl phosphate (R01395, EC 2.7.2.2). Catalysed by carbamate kinase: arcC (MPSYJ_48190).
Ammonia => L-Glutamine. ATP + L-Glutamate + Ammonia <=> ADP + Orthophosphate + L-Glutamine (R00253, EC 6.3.1.2). Catalysed by glutamine synthetase: glnT (MPSYJ_14160), glnN (MPSYJ_27860), glnA_1 (MPSYJ_30650), glnA_2 (MPSYJ_30730), glnA3 (MPSYJ_34540), glnA_3 (MPSYJ_35660), MPSYJ_43900, MPSYJ_47840.
L-Glutamate <=> Ammonia. L-Glutamate + NAD+ + H2O <=> 2-Oxoglutarate + Ammonia + NADH + H+ (R00243, EC 1.4.1.2). Catalysed by glutamate dehydrogenase: gdh_2 (MPSYJ_27530).
L-Glutamate <=> Ammonia. L-Glutamate + NADP+ + H2O <=> 2-Oxoglutarate + Ammonia + NADPH + H+ (R00248, EC 1.4.1.13). Catalysed by glutamate synthase (NADPH) large chain: MPSYJ_11860, MPSYJ_38700; glutamate synthase (NADPH) small chain: gltD (MPSYJ_11870), MPSYJ_38690.
L-Glutamine => L-Glutamate. 2 L-Glutamate + NADP+ <=> L-Glutamine + 2-Oxoglutarate + NADPH + H+ (R00114, EC 1.4.1.13). Catalysed by glutamate synthase (NADPH) large chain: MPSYJ_11860, MPSYJ_38700; glutamate synthase (NADPH) small chain: gltD, MPSYJ_38690.
CO2 => HCO3-. HCO3- + H+ <=> CO2 + H2O (R10092, EC 4.2.1.1). Catalysed by carbonic anhydrase: mtcA2 (MPSYJ_15510), MPSYJ_24450, MPSYJ_50700.
2-Nitropropane => Nitrite. Ethylnitronate + Oxygen + Reduced FMN <=> Acetaldehyde + Nitrite + FMN + H2O (R00025, EC 1.13.12.16). Catalysed by nitronate monooxygenase: MPSYJ_55180, MPSYJ_24510.

Other genes on the map
narU (MPSYJ_31640): MFS transporter [K02575]
MPSYJ_48060: MFS transporter [K02575]

Modules complete in this genome
Dissimilatory nitrate reduction, nitrate => ammonia (M00530)
